Organism: Pseudomonas aeruginosa PAO1. Proteins placed by automatic annotation (unreviewed entries).

Sub-pathway: N(2)-formyl-N(1)-(5-phospho-D-ribosyl)glycinamide from N(1)-(5-phospho-D-ribosyl)glycinamide (10-formyl THF route)
Step 1 of 1: phosphoribosylglycinamide formyltransferase 1 (EC 2.1.2.2). Genes: purN (PA0944, Q9I514)
  N(1)-(5-phospho-beta-D-ribosyl)glycinamide + (6R)-10-formyltetrahydrofolate = N(2)-formyl-N(1)-(5-phospho-beta-D-ribosyl)glycinamide + (6S)-5,6,7,8-tetrahydrofolate + H(+) [RHEA:15053]

Sub-pathway: formate from 10-formyl-5,6,7,8-tetrahydrofolate
Step 1 of 1: formyltetrahydrofolate deformylase (EC 3.5.1.10). Genes: purU2 (PA5420, Q9HTE4), purU1 (PA4314, Q9HW87)
  (6R)-10-formyltetrahydrofolate + H2O = (6S)-5,6,7,8-tetrahydrofolate + formate + H(+) [RHEA:19833]

Pathway: IMP biosynthesis via de novo pathway (purine metabolism) in Pseudomonas aeruginosa PAO1.
